A KEGG organism pathway
Organism: Streptomyces avermitilis (Prokaryotes > Bacteria > Actinomycetota > Streptomyces)
Projected from a reference pathway through KEGG orthologs, so not all of it need apply to this organism.

[Reactions]
* UDP-glucose => UDP-glucuronate. UDP-glucose + H2O + 2 NAD+ <=> UDP-glucuronate + 2 NADH + 2 H+ (R00286, EC 1.1.1.22). Catalysed by UDPglucose 6-dehydrogenase: udgA (SAVERM_5025).
* L-Galactose => L-Galactono-1,4-lactone. L-Galactose + NAD+ <=> L-Galactono-1,4-lactone + NADH + H+ (R07675, EC 1.1.1.122). Catalysed by D-threo-aldose 1-dehydrogenase: SAVERM_7284.
* D-Glucuronolactone <=> D-Glucarate. D-Glucuronolactone + NAD+ + 2 H2O <=> D-Glucarate + NADH + H+ (R02957, EC 1.2.1.3). Catalysed by aldehyde dehydrogenase (NAD+): aldH (SAVERM_1187), SAVERM_3347, SAVERM_4650, SAVERM_5852, SAVERM_6595.
* D-Glucarate <=> 5-Dehydro-4-deoxy-D-glucarate. D-Glucarate <=> 5-Dehydro-4-deoxy-D-glucarate + H2O (R02752, EC 4.2.1.40). Catalysed by glucarate dehydratase: gudD (SAVERM_5581).
* 5-Dehydro-4-deoxy-D-glucarate <=> 2,5-Dioxopentanoate. 5-Dehydro-4-deoxy-D-glucarate <=> 2,5-Dioxopentanoate + H2O + CO2 (R02279, EC 4.2.1.41). Catalysed by 5-dehydro-4-deoxyglucarate dehydratase: dapA3 (SAVERM_5580), SAVERM_6360.
* 2,5-Dioxopentanoate <=> 2-Oxoglutarate. 2,5-Dioxopentanoate + NADP+ + H2O <=> 2-Oxoglutarate + NADPH + H+ (R00264, EC 1.2.1.3). Catalysed by aldehyde dehydrogenase (NAD+): aldH, SAVERM_3347, SAVERM_4650, SAVERM_5852, SAVERM_6595.
* D-Glucarate <=> 2-Dehydro-3-deoxy-D-glucarate. D-Glucarate <=> 2-Dehydro-3-deoxy-D-glucarate + H2O (R08056, EC 4.2.1.40). Catalysed by glucarate dehydratase: gudD.
* D-Galacturonate => D-Galactaro-1,5-lactone. D-Galacturonate + NAD+ <=> D-Galactaro-1,5-lactone + NADH + H+ (R10841, EC 1.1.1.203). Catalysed by uronate dehydrogenase: SAVERM_6359.

[Compounds on the reference map, across all species]
Pyruvate; 2-Oxoglutarate; UDP-glucose; Ascorbate; GDP-mannose; myo-Inositol; UDP-glucuronate; D-Glucuronate; D-Arabinose; D-Xylulose 5-phosphate; L-Arabinose; D-Galacturonate; 2,5-Dioxopentanoate; L-Arabinonate; D-Tagaturonate; UDP-D-galacturonate; 3-Dehydro-L-gulonate; D-Arabinono-1,4-lactone; 5-Dehydro-4-deoxy-D-glucarate; 2-Dehydro-3-deoxy-L-arabinonate; L-Gulonate; D-Glucarate; D-Arabinonate; D-Galactarate; L-Gulono-1,4-lactone; Monodehydroascorbate; L-Ribulose 5-phosphate; L-Arabinono-1,4-lactone; L-Galactono-1,4-lactone; 2-Hydroxy-3-oxopropanoate; Threonate; L-Galactose; GDP-L-galactose; D-Glucuronolactone; beta-D-Glucuronoside; 3-Dehydro-L-threonate; L-xylo-Hexulonolactone; L-Xylulose 5-phosphate; 2-Dehydro-3-deoxy-D-xylonate; 2-Dehydro-3-deoxy-D-glucarate; 1-Phospho-alpha-D-galacturonate; (4R,5S)-4,5,6-Trihydroxy-2,3-dioxohexanoate; D-Glucuronate 1-phosphate; L-Xylonate; L-Lyxonate; Dehydroascorbate; Dehydro-D-arabinono-1,4-lactone; 3-Dehydro-L-gulonate 6-phosphate; L-Gulose; L-Gulose 1-phosphate; GDP-L-gulose; beta-L-Galactose 1-phosphate; L-Galactonate; L-Ascorbate 6-phosphate; D-Galactaro-1,5-lactone; D-Galactaro-1,4-lactone; L-Galactono-1,5-lactone

The pathway described above: Ascorbate and aldarate metabolism - Streptomyces avermitilis
KEGG pathway sma00053
Class: Metabolism > Carbohydrate metabolism

[Related pathways]
* Citrate cycle (TCA cycle); Pentose and glucuronate interconversions; Fructose and mannose metabolism; Amino sugar and nucleotide sugar metabolism; Glyoxylate and dicarboxylate metabolism
